Transport in unclassified Oscillibacter (metagenomic species pangenome msp_1062)
Subsystem of Gut microbiome atlas model msp_1062, a genome-scale metabolic model of unclassified Oscillibacter (metagenomic species pangenome msp_1062). It holds 138 reactions.
The model file names no subsystems; reactions are grouped by the subsystem or pathway that their identifiers have in BiGG, VMH, KEGG or MetaCyc, so a group may be only a fragment of its pathway.

reaction | equation | compartment | EC | gene rule | PMID
t_Cl | Cl- [boundary] <=> Cl- [cytosol] | several | - | - | -
t_Sulfate | Sulfate [boundary] <=> Sulfate [cytosol] | several | - | - | -
t_Cu2+ | Cu2+ [boundary] <=> Cu2+ [cytosol] | several | - | - | -
t_Mg | Mg [boundary] <=> Mg [cytosol] | several | - | - | -
t_Ca2+ | Ca2+ [boundary] <=> Ca2+ [cytosol] | several | - | - | -
t_NH3 | NH3 [boundary] <=> NH3 [cytosol] | several | - | - | -
t_H2O | H2O [boundary] <=> H2O [cytosol] | several | - | - | -
t_Biomass | Biomass [boundary] <=> Biomass [cytosol] | several | - | - | -
t_Ethanol | Ethanol [boundary] <=> Ethanol [cytosol] | several | - | - | -
t_Formate | Formate [boundary] <=> Formate [cytosol] | several | - | - | -
t_H2 | H2 [boundary] <=> H2 [cytosol] | several | - | - | -
t_L-Lactate | L-Lactate [boundary] <=> L-Lactate [cytosol] | several | - | - | -
t_Phosphate | Phosphate [boundary] <=> Phosphate [cytosol] | several | - | - | -
t_Propionate | Propionate [boundary] <=> Propionate [cytosol] | several | - | - | -
t_O2 | O2 [boundary] <=> O2 [cytosol] | several | - | - | -
t_D-Glucose | D-Glucose [boundary] <=> D-Glucose [cytosol] | several | - | - | -
t_CO2 | CO2 [boundary] <=> CO2 [cytosol] | several | - | - | -
t_Acetate | Acetate [boundary] <=> Acetate [cytosol] | several | - | - | -
t_Succinate | Succinate [boundary] <=> Succinate [cytosol] | several | - | - | -
t_(S,S)-2,3-Butanediol | (S,S)-2,3-Butanediol [boundary] <=> (S,S)-2,3-Butanediol [cytosol] | several | - | - | -
t_BDOH | BDOH [boundary] <=> BDOH [cytosol] | several | - | - | -
t_H2S | H2S [boundary] <=> H2S [cytosol] | several | - | - | -
t_Fe2 | Fe2+ [boundary] <=> Fe2+ [cytosol] | several | - | - | -
t_fe3 | fe3 [boundary] <=> fe3 [cytosol] | several | - | - | -
t_Acetaldehyde | Acetaldehyde [boundary] <=> Acetaldehyde [cytosol] | several | - | - | -
t_Adenosine | Adenosine [boundary] <=> Adenosine [cytosol] | several | - | - | -
t_AMP | AMP [boundary] <=> AMP [cytosol] | several | - | - | -
t_Amylotriose | Amylotriose [boundary] <=> Amylotriose [cytosol] | several | - | - | -
t_BIOT | BIOT [boundary] <=> BIOT [cytosol] | several | - | - | -
t_Choline | Choline [boundary] <=> Choline [cytosol] | several | - | - | -
t_Cytidine | Cytidine [boundary] <=> Cytidine [cytosol] | several | - | - | -
t_DAlanine | D-Alanine [boundary] <=> D-Alanine [cytosol] | several | - | - | -
t_Deoxyadenosine | Deoxyadenosine [boundary] <=> Deoxyadenosine [cytosol] | several | - | - | -
t_Deoxyguanosine | Deoxyguanosine [boundary] <=> Deoxyguanosine [cytosol] | several | - | - | -
t_Deoxyinosine | Deoxyinosine [boundary] <=> Deoxyinosine [cytosol] | several | - | - | -
t_Deoxyuridine | Deoxyuridine [boundary] <=> Deoxyuridine [cytosol] | several | - | - | -
t_DRibose | D-Ribose [boundary] <=> D-Ribose [cytosol] | several | - | - | -
t_DSerine | D-Serine [boundary] <=> D-Serine [cytosol] | several | - | - | -
t_Glycerol | Glycerol [boundary] <=> Glycerol [cytosol] | several | - | - | -
t_GSH | GSH [boundary] <=> GSH [cytosol] | several | - | - | -
t_Guanine | Guanine [boundary] <=> Guanine [cytosol] | several | - | - | -
t_H2S2O3 | H2S2O3 [boundary] <=> H2S2O3 [cytosol] | several | - | - | -
t_Heme | Heme [boundary] <=> Heme [cytosol] | several | - | - | -
t_Homocysteine | Homocysteine [boundary] <=> Homocysteine [cytosol] | several | - | - | -
t_HYXN | HYXN [boundary] <=> HYXN [cytosol] | several | - | - | -
t_Inosine | Inosine [boundary] <=> Inosine [cytosol] | several | - | - | -
t_LACT | LACT [boundary] <=> LACT [cytosol] | several | - | - | -
t_LAlanine | L-Alanine [boundary] <=> L-Alanine [cytosol] | several | - | - | -
t_LArginine | L-Arginine [boundary] <=> L-Arginine [cytosol] | several | - | - | -
t_LAsparagine | L-Asparagine [boundary] <=> L-Asparagine [cytosol] | several | - | - | -
t_LAspartate | L-Aspartate [boundary] <=> L-Aspartate [cytosol] | several | - | - | -
t_LCysteine | L-Cysteine [boundary] <=> L-Cysteine [cytosol] | several | - | - | -
t_LGlutamate | L-Glutamate [boundary] <=> L-Glutamate [cytosol] | several | - | - | -
t_LGlutamine | L-Glutamine [boundary] <=> L-Glutamine [cytosol] | several | - | - | -
t_LHistidine | L-Histidine [boundary] <=> L-Histidine [cytosol] | several | - | - | -
t_LInositol | L-Inositol [boundary] <=> L-Inositol [cytosol] | several | - | - | -
t_LIsoleucine | L-Isoleucine [boundary] <=> L-Isoleucine [cytosol] | several | - | - | -
t_LLeucine | L-Leucine [boundary] <=> L-Leucine [cytosol] | several | - | - | -
t_LLysine | L-Lysine [boundary] <=> L-Lysine [cytosol] | several | - | - | -
t_LMethionine | L-Methionine [boundary] <=> L-Methionine [cytosol] | several | - | - | -
t_LPhenylalanine | L-Phenylalanine [boundary] <=> L-Phenylalanine [cytosol] | several | - | - | -
t_LThreonine | L-Threonine [boundary] <=> L-Threonine [cytosol] | several | - | - | -
t_LTryptophan | L-Tryptophan [boundary] <=> L-Tryptophan [cytosol] | several | - | - | -
t_LTyrosine | L-Tyrosine [boundary] <=> L-Tyrosine [cytosol] | several | - | - | -
t_LValine | L-Valine [boundary] <=> L-Valine [cytosol] | several | - | - | -
t_Maltose | Maltose [boundary] <=> Maltose [cytosol] | several | - | - | -
t_Niacin | Niacin [boundary] <=> Niacin [cytosol] | several | - | - | -
t_Ornithine | Ornithine [boundary] <=> Ornithine [cytosol] | several | - | - | -
t_PPi | PPi [boundary] <=> PPi [cytosol] | several | - | - | -
t_XAN | XAN [boundary] <=> XAN [cytosol] | several | - | - | -
t_(R)3Hydroxybutanoate | (R)-3-Hydroxybutanoate [boundary] <=> (R)-3-Hydroxybutanoate [cytosol] | several | - | - | -
t_5Deoxyadenosine | 5'-Deoxyadenosine [boundary] <=> 5'-Deoxyadenosine [cytosol] | several | - | - | -
t_Acetoacetate | Acetoacetate [boundary] <=> Acetoacetate [cytosol] | several | - | - | -
t_Citrate | Citrate [boundary] <=> Citrate [cytosol] | several | - | - | -
t_CysGly | Cys-Gly [boundary] <=> Cys-Gly [cytosol] | several | - | - | -
t_Glycine | Glycine [boundary] <=> Glycine [cytosol] | several | - | - | -
t_Glycolaldehyde | Glycolaldehyde [boundary] <=> Glycolaldehyde [cytosol] | several | - | - | -
t_LProline | L-Proline [boundary] <=> L-Proline [cytosol] | several | - | - | -
t_Maltohexaose | Maltohexaose [boundary] <=> Maltohexaose [cytosol] | several | - | - | -
t_Methanol | Methanol [boundary] <=> Methanol [cytosol] | several | - | - | -
t_NAcetylDglucosamine | N-Acetyl-D-glucosamine [boundary] <=> N-Acetyl-D-glucosamine [cytosol] | several | - | - | -
t_Putrescine | Putrescine [boundary] <=> Putrescine [cytosol] | several | - | - | -
t_Pyridoxal | Pyridoxal [boundary] <=> Pyridoxal [cytosol] | several | - | - | -
t_Riboflavin | Riboflavin [boundary] <=> Riboflavin [cytosol] | several | - | - | -
t_Sorbitol | Sorbitol [boundary] <=> Sorbitol [cytosol] | several | - | - | -
t_Spermidine | Spermidine [boundary] <=> Spermidine [cytosol] | several | - | - | -
t_Sucrose | Sucrose [boundary] <=> Sucrose [cytosol] | several | - | - | -
t_Thiamin | Thiamin [boundary] <=> Thiamin [cytosol] | several | - | - | -
t_Thyminose | Thyminose [boundary] <=> Thyminose [cytosol] | several | - | - | -
t_Uracil | Uracil [boundary] <=> Uracil [cytosol] | several | - | - | -
t_Uridine | Uridine [boundary] <=> Uridine [cytosol] | several | - | - | -
t_Mn2+ | Mn2+ [boundary] <=> Mn2+ [cytosol] | several | - | - | -
t_Fumarate | Fumarate [boundary] <=> Fumarate [cytosol] | several | - | - | -
t_Oxidized glutathione | Oxidized glutathione [boundary] <=> Oxidized glutathione [cytosol] | several | - | - | -
t_Adenine | Adenine [boundary] <=> Adenine [cytosol] | several | - | - | -
t_Nicotinamide | Nicotinamide [boundary] <=> Nicotinamide [cytosol] | several | - | - | -
t_Co2+ | Co2+ [boundary] <=> Co2+ [cytosol] | several | - | - | -
t_D-Glutamate | D-Glutamate [boundary] <=> D-Glutamate [cytosol] | several | - | - | -
t_Chorismate | Chorismate [boundary] <=> Chorismate [cytosol] | several | - | - | -
t_Folate | Folate [boundary] <=> Folate [cytosol] | several | - | - | -
t_N-Acetyl-D-mannosamine | N-Acetyl-D-mannosamine [boundary] <=> N-Acetyl-D-mannosamine [cytosol] | several | - | - | -
t_Siroheme | Siroheme [boundary] <=> Siroheme [cytosol] | several | - | - | -
t_Menaquinone 7 | Menaquinone 7 [boundary] <=> Menaquinone 7 [cytosol] | several | - | - | -
rxn13727: NADH dehydrogenase (menaquinone-7 & 4 protons) | NADH [cytosol] + 5 H+ [cytosol] + Menaquinone 7 [cytosol] => NAD [cytosol] + mql7 [cytosol] + 4 H+ [extracellularC] | several | 1.6.5.3 | - | -
rxn12665: NADH dehydrogenase (Menaquinone 7 & 2 protons) | NADH [cytosol] + 3 H+ [cytosol] + Menaquinone 7 [cytosol] => NAD [cytosol] + mql7 [cytosol] + 2 H+ [extracellularC] | several | - | - | -
t_2-Demethylmenaquinone 8 | 2-Demethylmenaquinone 8 [boundary] <=> 2-Demethylmenaquinone 8 [cytosol] | several | - | - | -
rxn08974: NADH dehydrogenase (demethylmenaquinone-8 & 3 protons) (periplasm) | NADH [cytosol] + 2-Demethylmenaquinone 8 [cytosol] + H+ [extracellularC] => NAD [cytosol] + 2-Demethylmenaquinol 8 [cytosol] | several | 1.6.5.3 | - | -
rxn10124: NADH dehydrogenase (demethylmenaquinone-8 & 2.8 protons) | NADH [cytosol] + 3.8 H+ [cytosol] + 2-Demethylmenaquinone 8 [cytosol] => NAD [cytosol] + 2-Demethylmenaquinol 8 [cytosol] + 2.8 H+ [extracellularC] | several | 1.6.5.3 | - | -
t_Menaquinone 8 | Menaquinone 8 [boundary] <=> Menaquinone 8 [cytosol] | several | - | - | -
rxn08973: NADH dehydrogenase (menaquinone-8 & 3 protons) (periplasm) | NADH [cytosol] + 4 H+ [cytosol] + Menaquinone 8 [cytosol] => NAD [cytosol] + Menaquinol 8 [cytosol] + 3 H+ [extracellularC] | several | 1.6.5.3 | - | -
rxn10123: NADH dehydrogenase (menaquinone-8 & 2 protons) | NADH [cytosol] + 3 H+ [cytosol] + Menaquinone 8 [cytosol] => NAD [cytosol] + Menaquinol 8 [cytosol] + 2 H+ [extracellularC] | several | 1.6.5.3 | - | -
t_Ubiquinone-8 | Ubiquinone-8 [boundary] <=> Ubiquinone-8 [cytosol] | several | - | - | -
t_2-Oxobutyrate | 2-Oxobutyrate [boundary] <=> 2-Oxobutyrate [cytosol] | several | - | - | -
t_3MOP | 3MOP [boundary] <=> 3MOP [cytosol] | several | - | - | -
t_Neu5Ac | Neu5Ac [boundary] <=> Neu5Ac [cytosol] | several | - | - | -
t_Glycerol-3-phosphate | Glycerol-3-phosphate [boundary] <=> Glycerol-3-phosphate [cytosol] | several | - | - | -
t_H+ | H+ [boundary] <=> H+ [cytosol] | several | - | - | -
t_indol | indol [boundary] <=> indol [cytosol] | several | - | - | -
t_Nicotinamide ribonucleotide | Nicotinamide ribonucleotide [boundary] <=> Nicotinamide ribonucleotide [cytosol] | several | - | - | -
t_PAN | PAN [boundary] <=> PAN [cytosol] | several | - | - | -
t_Pyridoxal phosphate | Pyridoxal phosphate [boundary] <=> Pyridoxal phosphate [cytosol] | several | - | - | -
t_Zn2+ | Zn2+ [boundary] <=> Zn2+ [cytosol] | several | - | - | -
t_1,2-Diacyl-sn-glycerol dioctadecanoyl | 1,2-Diacyl-sn-glycerol dioctadecanoyl [boundary] <=> 1,2-Diacyl-sn-glycerol dioctadecanoyl [cytosol] | several | - | - | -
t_meso-2,6-Diaminopimelate | meso-2,6-Diaminopimelate [boundary] <=> meso-2,6-Diaminopimelate [cytosol] | several | - | - | -
t_L-Serine | L-Serine [boundary] <=> L-Serine [cytosol] | several | - | - | -
t_D-Fructose | D-Fructose [boundary] <=> D-Fructose [cytosol] | several | - | - | -
t_beta D-Galactose | beta D-Galactose [boundary] <=> beta D-Galactose [cytosol] | several | - | - | -
t_Starch | Starch [boundary] <=> Starch [cytosol] | several | - | - | -
t_octanoate | octanoate [boundary] <=> octanoate [cytosol] | several | - | - | -
t_Amylose | Amylose [boundary] <=> Amylose [cytosol] | several | - | - | -
t_Isovaleric_acid | Isovaleric acid [boundary] <=> Isovaleric acid [cytosol] | several | - | - | -
t_H2O2 | H2O2 [boundary] <=> H2O2 [cytosol] | several | - | - | -
rxn08972: NADH dehydrogenase (ubiquinone-8 & 3 protons) (periplasm) | NADH [cytosol] + 4 H+ [cytosol] + Ubiquinone-8 [cytosol] => NAD [cytosol] + Ubiquinol-8 [cytosol] + 3 H+ [extracellularC] | several | 1.6.5.3 | - | -
rxn06111: NADH:ubiquinone oxidoreductase | QH2 [cytosol] => Q [cytosol] + 2 H+ [extracellularC] | several | 1.6.5.3, 1.6.99.3 | - | -
rxn13726: NADH dehydrogenase (ubiquinone-8 & 4 protons) | NADH [cytosol] + 5 H+ [cytosol] + Ubiquinone-8 [cytosol] => NAD [cytosol] + Ubiquinol-8 [cytosol] + 4 H+ [extracellularC] | several | 1.6.5.3 | - | -
rxn13729: NADH dehydrogenase (methylmenaquinone-7 & 4 protons) | NADH [cytosol] + 5 H+ [cytosol] + methylmenaquinone 7 [cytosol] => NAD [cytosol] + methymenaquinol 7 [cytosol] + 4 H+ [extracellularC] | several | 1.6.5.3 | - | -
rxn10122: NADH dehydrogenase (ubiquinone-8 & 3.5 protons) | NADH [cytosol] + 4.5 H+ [cytosol] + Ubiquinone-8 [cytosol] => NAD [cytosol] + Ubiquinol-8 [cytosol] + 3.5 H+ [extracellularC] | several | 1.6.5.3 | - | -
t_Sulfite | Sulfite [boundary] <=> Sulfite [cytosol] | several | - | - | -